One subsystem of EMBL GEMs Phenylobacterium zucineum HLK1, a genome-scale metabolic model of Phenylobacterium zucineum HLK1: 23 reactions and 7 genes.
The model file names no subsystems; reactions are grouped by the subsystem or pathway that their identifiers have in BiGG, VMH, KEGG or MetaCyc, so a group may be only a fragment of its pathway.

1. 3OXOADPt LPAREN ex RPAREN
   3-Oxoadipate [extracellular space] ⇌ 3-Oxoadipate [periplasm]

2. 4-Hydroxybenzoate transport (extracellular)
   4-Hydroxybenzoate [extracellular space] ⇌ 4-Hydroxybenzoate [periplasm]
   Genes: WP_012524037.1 or WP_041373368.1

3. Arsenate transporter (extracellular to periplasm)
   Arsenate [extracellular space] ⇌ Arsenate [periplasm]
   Genes: WP_012524037.1 or WP_041373368.1

4. Benzoate transport via diffusion (extracellular to periplasm)
   Benzoate [extracellular space] ⇌ Benzoate [periplasm]
   Genes: WP_012524037.1 or WP_041373368.1

5. Conyferyl alcohol transport via diffusion  extracellular to periplasm
   Coniferol [extracellular space] ⇌ Coniferol [periplasm]

6. Cromate transport via diffusion (extracellular to periplasm)
   Chromate [extracellular space] ⇌ Chromate [periplasm]
   Genes: WP_012524037.1 or WP_041373368.1

7. Fatty acid (dodecanoate) transport via facilitated irreversible diffusion (extracellular to periplasm)
   Dodecanoate (n-C12:0) [extracellular space] → Dodecanoate (n-C12:0) [periplasm]
   Genes: WP_012521335.1

8. Fe-enterobactin transport via ton system (extracellular)
   Fe-enterobactin [extracellular space] + H+ [periplasm] → H+ [cytosol] + Fe-enterobactin [periplasm]

9. Guanine transport via diffusion (extracellular to periplasm)
   Guanine [extracellular space] ⇌ Guanine [periplasm]
   Genes: WP_012524037.1 or WP_041373368.1

10. Hexadecanoate transport via facilitated irreversible diffusion (extracellular to periplasm)
   Hexadecanoate (n-C16:0) [extracellular space] → Hexadecanoate (n-C16:0) [periplasm]
   Genes: WP_012521335.1

11. Hexadecenoate transport via facilitated irreversible diffusion (extracellular to periplasm)
   Hexadecenoate (n-C16:1) [extracellular space] → Hexadecenoate (n-C16:1) [periplasm]
   Genes: WP_012521335.1

12. 4-hydroxyphenylacetate transport via diffusion (extracellular to periplasm)
   4-Hydroxyphenylacetate [extracellular space] ⇌ 4-Hydroxyphenylacetate [periplasm]
   Genes: WP_012521863.1

13. KDO(2)-lipid IV A transport via vector (periplasm to extracellular)
   KDO(2)-lipid IV(A) [periplasm] → KDO(2)-lipid IV(A) [extracellular space]

14. Octadecanoate transport via facilitated irreversible diffusion (extracellular to periplasm)
   Octadecanoate (n-C18:0) [extracellular space] → Octadecanoate (n-C18:0) [periplasm]
   Genes: WP_012521335.1

15. Octadecenoate (n-C18:1) transport via facilitated irreversible diffusion (extracellular to periplasm)
   Octadecenoate (n-C18:1) [extracellular space] → Octadecenoate (n-C18:1) [periplasm]
   Genes: WP_012521335.1

16. Salmochelin S4 Fe III transport via ton system extracellular
   H+ [periplasm] + Salmochelin-S4-Fe-III [extracellular space] → H+ [cytosol] + Salmochelin-S4-Fe-III [periplasm]

17. Toluene  outer membrane porin transport
   Toluene [extracellular space] ⇌ Toluene [periplasm]
   Genes: WP_012524037.1 or WP_041373368.1

18. Tetradecanoate transport via facilitated irreversible diffusion (extracellular to periplasm)
   Tetradecanoate (n-C14:0) [extracellular space] → Tetradecanoate (n-C14:0) [periplasm]
   Genes: WP_012521335.1

19. Tetradecenoate transport via facilitated irreversible diffusion (extracellular to periplasm)
   Tetradecenoate (n-C14:1) [extracellular space] → Tetradecenoate (n-C14:1) [periplasm]
   Genes: WP_012521335.1

20. Novobiocin transport via diffusion (extracellular to periplasm)
   Novobiocin [extracellular space] ⇌ Novobiocin [periplasm]
   Genes: none (spontaneous)

21. Novobiocin transport via TolC system
   H+ [periplasm] + Novobiocin [periplasm] → H+ [cytosol] + Novobiocin [extracellular space]
   Genes: WP_012520488.1 and WP_012521536.1 and WP_012521637.1

22. Rifampin transport via diffusion (extracellular to periplasm)
   Rifampin [extracellular space] ⇌ Rifampin [periplasm]
   Genes: none (spontaneous)

23. Rifampin transport via TolC system
   H+ [periplasm] + Rifampin [periplasm] → H+ [cytosol] + Rifampin [extracellular space]
   Genes: WP_012520488.1 and WP_012521536.1 and WP_012521637.1

Subsystem: Transport, Outer Membrane